EMBL GEMs Prochlorococcus marinus str MIT 9313 MIT9313: Cysteine Metabolism
Organism: Prochlorococcus marinus str MIT 9313 MIT9313
10 reactions and 14 genes.
The model file names no subsystems; reactions are grouped by the subsystem or pathway that their identifiers have in BiGG, VMH, KEGG or MetaCyc, so a group may be only a fragment of its pathway.

- Cys-Gly + H2O -> L-Cysteine + Glycine in the cytosol. Alanyl aminopeptidase (cys-gly) (EC 3.4.13.18), encoded by WP_011130424.1 or WP_011130775.1 or WP_011131410.1.
- L-Cysteine + H2O -> Hydrogen sulfide + Ammonium + Pyruvate in the cytosol. Cysteine Desulfhydrase (EC 4.4.1.8), encoded by WP_011129605.1.
- O-Acetyl-L-serine + Hydrogen sulfide -> Acetate + L-Cysteine + H+ in the cytosol. Cysteine synthase (EC 2.5.1.65), encoded by WP_011129603.1 or WP_011131343.1.
- L-Cysteine -> L-Alanine + Sulfur in the cytosol. Cysteine desulfurase, encoded by WP_011131410.1.
- ATP + GTP + H2O + Sulfate -> Adenosine 5'-phosphosulfate + GDP + Phosphate + Diphosphate in the cytosol. Sulfate adenyltransferase (EC 2.7.7.4), encoded by WP_011131149.1.
- Adenosine 5'-phosphosulfate + ATP -> ADP + H+ + 3'-Phosphoadenylyl sulfate in the cytosol. Adenylyl-sulfate kinase (EC 2.7.1.25), encoded by WP_011131074.1 or WP_011131394.1.
- 3'-Phosphoadenylyl sulfate + Reduced thioredoxin -> 2 H+ + Adenosine 3',5'-bisphosphate + Sulfite + Oxidized thioredoxin in the cytosol. Phosphoadenylyl-sulfate reductase (thioredoxin) (EC 1.8.4.8), encoded by WP_011130991.1.
- H2O + Adenosine 3',5'-bisphosphate -> AMP + Phosphate in the cytosol. 3',5'-bisphosphate nucleotidase (EC 3.1.3.7), encoded by WP_011130746.1.
- Glutaredoxin (reduced) + 3'-Phosphoadenylyl sulfate -> Glutaredoxin (oxidized) + 2 H+ + Adenosine 3',5'-bisphosphate + Sulfite in the cytosol. Phosphoadenylyl-sulfate reductase (glutaredoxin) (EC 1.8.4.8), encoded by WP_011129891.1 or WP_011130467.1.
- Acetyl-CoA + L-Serine <-> O-Acetyl-L-serine + CoA in the cytosol. Serine O-acetyltransferase (EC 2.3.1.30), encoded by WP_011129496.1.

Genes: WP_011131074.1, WP_011131394.1, WP_011130424.1, WP_011130775.1, WP_011131410.1, WP_011130746.1, WP_011129605.1, WP_011129603.1, WP_011131343.1, WP_011130991.1, WP_011129891.1, WP_011130467.1, WP_011131149.1, WP_011129496.1